MapMan bin: Carbohydrate metabolism > starch metabolism > biosynthesis > starch synthase activities > starch synthase (SSIV)
Species: Brachypodium distachyon
Database: MapMan bin assignment (PLAZA 5.0)
Identifier: 3.2.2.4.4
Parent bin: Carbohydrate metabolism > starch metabolism > biosynthesis > starch synthase activities

Genes assigned to this bin (1):
- LOC100836636 (probable starch synthase 4, chloroplastic/amyloplastic)
